Organism: Phyllostachys edulis
Source: MosobambooCyc enzyme list, placed on PMN pathways by enzyme name (computationally predicted pathway/genome database)

Reactions in order:
1. L-quinate + (E)-4-coumaroyl-CoA => trans-5-O-(4-coumaroyl)-D-quinate + coenzyme A (EC 2.3.1.133)
   no enzyme is linked to this step in the database
2. H+ + trans-5-O-(4-coumaroyl)-D-quinate + dioxygen + NADPH => chlorogenate + H2O + NADP+ (EC 1.14.13.36)
   enzyme: trans-5-O-(4-coumaroyl)-D-quinate,NADPH:oxygen oxidoreductase (3-hydroxylating), encoded by PH02Gene20001, PH02Gene43237, PH02Gene03849, PH02Gene02368
3. shikimate + (E)-4-coumaroyl-CoA => 4-coumaroylshikimate + coenzyme A (EC 2.3.1.133)
   enzyme: shikimate O-hydroxycinnamoyltransferase, encoded by PH02Gene11147, PH02Gene25625, PH02Gene24932, PH02Gene28924, PH02Gene48963, PH02Gene42922, PH02Gene22547, PH02Gene37660, PH02Gene06655, PH02Gene36802, PH02Gene24448, PH02Gene32168, PH02Gene19042, PH02Gene20074
4. 4-coumaroylshikimate + NADPH + dioxygen + H+ => 5-O-caffeoylshikimate + NADP+ + H2O (EC 1.14.13.36)
   enzyme: p-coumaroyl ester 3'-hydroxylase, encoded by PH02Gene20371, PH02Gene20001, PH02Gene43237, PH02Gene03849, PH02Gene02368

Genes (19): PH02Gene20001, PH02Gene43237, PH02Gene03849, PH02Gene02368, PH02Gene11147, PH02Gene25625, PH02Gene24932, PH02Gene28924, PH02Gene48963, PH02Gene42922, PH02Gene22547, PH02Gene37660, PH02Gene06655, PH02Gene36802, PH02Gene24448, PH02Gene32168, PH02Gene19042, PH02Gene20074, PH02Gene20371

This is the pathway chlorogenic acid biosynthesis II

Identifier: PWY-6040
Pathway class: Cinnamate Biosynthesis
Evidence in the reference record: computational

Summary (from the reference record of this pathway):
Chlorogenic acid 5-O-caffeoyl-D-quinic acid of the most widespread hydroxycinnamic acid derivatives in the plant kingdom. Their physiological roles include defense, disease resistance and role in growth regulation [PMID 2821918]. The reaction is strictly dependent on molecular oxygen and on NADPH as reducing cofactor. only one enzyme species which is responsible for the hydroxylation of the 5-O-(4-coumaric) esters of both D-quinate and shikimate. The activity of this enzyme is greatly increased by in vivo irradiation of the cells with blue/uv light. Biosynthesis of the predominant caffeic acid conjugates in carrot Daucus carota cells occurs via the corresponding 4-coumaric acid esters. Thus, in this system, 5-O-(4-coumaroyl)-D-quinate can be seen as the final intermediate in the chlorogenic acid pathway.
